chlorogenic acid biosynthesis I

Organism: Thellungiella parvula
Source: TparvulaCyc enzyme list, placed on PMN pathways by enzyme name (computationally predicted pathway/genome database)

Reactions in order:
1. L-quinate + (E)-4-coumaroyl-CoA => trans-5-O-(4-coumaroyl)-D-quinate + coenzyme A (EC 2.3.1.133; RXN-2601)
   no enzyme is linked to this step in the database
2. shikimate + (E)-4-coumaroyl-CoA => 4-coumaroylshikimate + coenzyme A (EC 2.3.1.133; 2.3.1.133-RXN)
   enzyme: shikimate O-hydroxycinnamoyltransferase, encoded by TP6G35080, TP4G22290, TP6G40560, TP7G03950, TP1G41930, TP7G30310, TP2G20200, TP2G23330, TP2G29540, TP2G29510, TP2G29520, TP2G29530
3. 4-coumaroylshikimate + NADPH + dioxygen + H+ => 5-O-caffeoylshikimate + NADP+ + H2O (EC 1.14.13.36; RXN-2581)
   enzyme: p-coumaroyl ester 3'-hydroxylase, encoded by TP6G33450, TP4G23210
4. 5-O-caffeoylshikimate + coenzyme A => (E)-caffeoyl-CoA + shikimate (EC 2.3.1; RXN-2621)
   no enzyme is linked to this step in the database
5. H+ + trans-5-O-(4-coumaroyl)-D-quinate + dioxygen + NADPH => chlorogenate + H2O + NADP+ (EC 1.14.13.36; 1.14.13.36-RXN)
   enzyme: trans-5-O-(4-coumaroyl)-D-quinate,NADPH:oxygen oxidoreductase (3-hydroxylating), encoded by TP6G33450, TP4G23210
   follows step 1
6. chlorogenate + coenzyme A <=> (E)-caffeoyl-CoA + L-quinate (EC 2.3.1; RXN-2622)
   enzyme: hydroxycinnamoyl CoA quinate transferase, encoded by TP6G19530, TP6G35090
7. S-adenosyl-L-methionine + (E)-caffeoyl-CoA => H+ + feruloyl-CoA + S-adenosyl-L-homocysteine (EC 2.1.1.104; CAFFEOYL-COA-O-METHYLTRANSFERASE-RXN)
   enzyme: caffeoyl-CoA O-methyltransferase, encoded by TP5G01360, TP5G23000, TP5G23010, TP7G24220, TP1G23100, TP1G37660, TP7G31780
   follows step 4

Genes (23): TP6G35080, TP4G22290, TP6G40560, TP7G03950, TP1G41930, TP7G30310, TP2G20200, TP2G23330, TP2G29540, TP2G29510, TP2G29520, TP2G29530, TP6G33450, TP4G23210, TP6G19530, TP6G35090, TP5G01360, TP5G23000, TP5G23010, TP7G24220, TP1G23100, TP1G37660, TP7G31780

Identifier: PWY-6039
Pathway class: Cinnamate Biosynthesis
Linked pathways: (E)-4-coumaroyl-CoA -> phenylpropanoid biosynthesis, initial reactions
Evidence in the reference record: computational

Summary (from the reference record of this pathway):
Chlorogenic acids (CGAs) are a group of soluble phenolic compounds that are produced by a variety of plants, including Coffea canephora (robusta coffee). CGAs include esters formed between certain hydroxycinnamic acids and quinate or its derivative shikimate. The most common CGA compound is 5-caffeoylquinate (5-CQA) [PMID 17333503]. Other main groups of CGAs identified in green coffee beans include other CQA isomers, as well as dicaffeoylquinic and feruloylquinic acid isomers [PMID 12861362]. CGAs fulfil various physiological roles in plants. For example, they are known to be involved in the protection of plants from abiotic stresses such as UV damage and in increased resistance to bacterial infections [PMID 15107863]. Biosynthesis of 5-CQA can be catalyzed by the cytochrome P450 enzyme, CYP98A36. However, that enzyme can only hydroxylate the chlorogenic acid precursor 4-coumaroyl quinate. Another enzyme, CYP98A35, is able to metabolize both 4-coumaroyl quinate and 4-coumaroylshikimate with the same efficiency. CGA biosynthesis and accumulation occurred mainly in the shoot tip and in the phloem of the vascular bundles. The biosynthetic activity of chlorogenic acids was clearly reduced in ripening and ripe seeds, especially in Coffea canephora [PMID 18069248]. An alternate pathway for CGA biosynthesis is described in chlorogenic acid biosynthesis II.
